# Polyketide sugar unit biosynthesis - Sinimarinibacterium sp. NLF-5-8
KEGG pathway sini00523
Organism: Sinimarinibacterium sp. NLF-5-8 (Prokaryotes > Bacteria > other Gammaproteobacteria > Sinimarinibacterium)
The steps and any description are KEGG's general ones. This genome's genes are matched to them by orthology.
Class: Metabolism > Metabolism of terpenoids and polyketides

## dTDP-L-Rha biosynthesis, Glc-1P => dTDP-L-Rha (module M00793, complete in this genome)
Step 1: D-Glucose 1-phosphate => dTDP-glucose. dTTP + D-Glucose 1-phosphate <=> Diphosphate + dTDP-glucose (R02328, EC 2.7.7.24). Catalysed by glucose-1-phosphate thymidylyltransferase: rfbA (GT972_06175).
Step 2: dTDP-glucose => dTDP-4-oxo-6-deoxy-D-glucose. dTDP-glucose <=> dTDP-4-oxo-6-deoxy-D-glucose + H2O (R06513, EC 4.2.1.46). Catalysed by dTDP-glucose 4,6-dehydratase: rfbB (GT972_06170).
Step 3: dTDP-4-oxo-6-deoxy-D-glucose <=> dTDP-4-dehydro-beta-L-rhamnose (R06514, EC 5.1.3.13). Catalysed by dTDP-4-dehydrorhamnose 3,5-epimerase: rfbC (GT972_06180).
Step 4: dTDP-4-dehydro-beta-L-rhamnose => dTDP-L-rhamnose. dTDP-L-rhamnose + NADP+ <=> dTDP-4-dehydro-beta-L-rhamnose + NADPH + H+ (R02777, EC 1.1.1.133). Catalysed by dTDP-4-dehydrorhamnose reductase: rfbD (GT972_06185).

## Modules complete in this genome
* dTDP-L-Rha biosynthesis, Glc-1P => dTDP-L-Rha (M00793)
